Pathway: Sulfur relay system - Marinomonas sp. MWYL1
KEGG pathway mmw04122
Organism: Marinomonas sp. MWYL1 (Prokaryotes > Bacteria > other Gammaproteobacteria > Marinomonas)
Derived from the reference map by orthology, which does not show that the pathway is active here.
Class: Genetic Information Processing > Folding, sorting and degradation

Interactions and regulation (reference wiring, genes placed by orthology)
- Key: -> activation, -| inhibition, => induced expression, =| repressed expression, --- binding, -+- dissociation, ..> indirect effect, -/- lost interaction, ... state change.
- Mmwyl1_1351 [iscS] -> Mmwyl1_3485 [TST]
- Mmwyl1_1351 [iscS] -> Mmwyl1_2086 [tusA]/Mmwyl1_2236 [tusA]
- Mmwyl1_2086 [tusA]/Mmwyl1_2236 [tusA] -> Mmwyl1_3247 [tusD]
- Mmwyl1_3247 [tusD] -> Mmwyl1_3248 [tusC]; Mmwyl1_3250 [tusE]
- Mmwyl1_3250 [tusE] -> Mmwyl1_3265 [mnmA] (binding/association)
- Mmwyl1_2080 [moaD] --- Mmwyl1_3226 [moeB]
- Mmwyl1_2080 [moaD] -> Mmwyl1_2081 [MOCS2B]
- Mmwyl1_1351 [iscS] -> Mmwyl1_3226 [moeB]
- Mmwyl1_3249 [tusB] -> Mmwyl1_3248 [tusC]
- Mmwyl1_1351 [iscS] -> Mmwyl1_0737 [thiI]

Genes
- Mmwyl1_1351: aminotransferase class V [K04487; EC 2.8.1.7]
- Mmwyl1_3485: Rhodanese domain protein [K01011; EC 2.8.1.1, 2.8.1.2]
- Mmwyl1_2086: SirA family protein [K04085; EC 2.8.1.-]
- Mmwyl1_2236: SirA family protein [K04085; EC 2.8.1.-]
- Mmwyl1_3249: hypothetical protein [K07237]
- Mmwyl1_3248: putative sulfur oxidation protein DsrF [K07236]
- Mmwyl1_3247: DsrE family protein [K07235; EC 2.8.1.-]
- Mmwyl1_3250: DsrC family protein [K11179; EC 2.8.1.-]
- Mmwyl1_3265: tRNA (5-methylaminomethyl-2-thiouridylate)-methyltransferase [K00566; EC 2.8.1.13]
- Mmwyl1_2081: molybdopterin biosynthesis MoaE protein [K03635; EC 2.8.1.12]
- Mmwyl1_1315: molybdenum cofactor biosynthesis protein A [K03639; EC 4.1.99.22]
- Mmwyl1_2080: thiamineS protein [K03636]
- Mmwyl1_3226: UBA/THIF-type NAD/FAD binding protein [K21029; EC 2.7.7.80]
- Mmwyl1_2079: molybdenum cofactor biosynthesis protein C [K03637; EC 4.6.1.17]
- Mmwyl1_1314: molybdenum cofactor biosynthesis protein B [K03638; EC 2.7.7.75]
- Mmwyl1_0737: thiamine biosynthesis/tRNA modification protein ThiI [K03151; EC 2.8.1.4]
- Mmwyl1_2390: thiamine biosynthesis protein ThiS [K03154]
